Valine, leucine and isoleucine biosynthesis - Nitrosococcus oceani
KEGG pathway noc00290
Organism: Nitrosococcus oceani (Prokaryotes > Bacteria > other Gammaproteobacteria > Nitrosococcus)
Projected from a reference pathway through KEGG orthologs, so not all of it need apply to this organism.
Class: Metabolism > Amino acid metabolism

## Valine/isoleucine biosynthesis, pyruvate => valine / 2-oxobutanoate => isoleucine (module M00019, complete in this genome)
1) Pyruvate => (S)-2-Acetolactate. (S)-2-Acetolactate + CO2 <=> 2 Pyruvate (R00226, EC 2.2.1.6). Catalysed by acetolactate synthase I/II/III large subunit: Noc_2520, Noc_1266; acetolactate synthase I/III small subunit: Noc_2519.
2) (S)-2-Acetolactate <=> 3-Hydroxy-3-methyl-2-oxobutanoic acid (R05071, EC 1.1.1.86). Catalysed by ketol-acid reductoisomerase: Noc_2518.
3) 3-Hydroxy-3-methyl-2-oxobutanoic acid <=> (R)-2,3-Dihydroxy-3-methylbutanoate. (R)-2,3-Dihydroxy-3-methylbutanoate + NADP+ <=> 3-Hydroxy-3-methyl-2-oxobutanoic acid + NADPH + H+ (R04440, EC 1.1.1.86). Catalysed by ketol-acid reductoisomerase: Noc_2518.
Alternative to steps 2-3: (S)-2-Acetolactate => (R)-2,3-Dihydroxy-3-methylbutanoate. (R)-2,3-Dihydroxy-3-methylbutanoate + NADP+ <=> (S)-2-Acetolactate + NADPH + H+ (R04439, EC 1.1.1.86). Catalysed by ketol-acid reductoisomerase: Noc_2518.
4) (R)-2,3-Dihydroxy-3-methylbutanoate => 3-Methyl-2-oxobutanoic acid. (R)-2,3-Dihydroxy-3-methylbutanoate <=> 3-Methyl-2-oxobutanoic acid + H2O (R04441, EC 4.2.1.9). Catalysed by dihydroxy-acid dehydratase: Noc_2001.
5) 3-Methyl-2-oxobutanoic acid => L-Valine. L-Valine + 2-Oxoglutarate <=> 3-Methyl-2-oxobutanoic acid + L-Glutamate (R01214, EC 2.6.1.42). Catalysed by branched-chain amino acid aminotransferase: Noc_0136.
6) New starting compound: 2-Oxobutanoate => (S)-2-Aceto-2-hydroxybutanoate. Pyruvate + 2-Oxobutanoate <=> (S)-2-Aceto-2-hydroxybutanoate + CO2 (R08648, EC 2.2.1.6). Catalysed by acetolactate synthase I/II/III large subunit: Noc_2520, Noc_1266; acetolactate synthase I/III small subunit: Noc_2519.
7) (S)-2-Aceto-2-hydroxybutanoate <=> (R)-3-Hydroxy-3-methyl-2-oxopentanoate (R05069, EC 1.1.1.86). Catalysed by ketol-acid reductoisomerase: Noc_2518.
8) (R)-3-Hydroxy-3-methyl-2-oxopentanoate <=> (R)-2,3-Dihydroxy-3-methylpentanoate. (R)-2,3-Dihydroxy-3-methylpentanoate + NADP+ <=> (R)-3-Hydroxy-3-methyl-2-oxopentanoate + NADPH + H+ (R05068, EC 1.1.1.86). Catalysed by ketol-acid reductoisomerase: Noc_2518.
9) (R)-2,3-Dihydroxy-3-methylpentanoate => (S)-3-Methyl-2-oxopentanoic acid. (R)-2,3-Dihydroxy-3-methylpentanoate <=> (S)-3-Methyl-2-oxopentanoic acid + H2O (R05070, EC 4.2.1.9). Catalysed by dihydroxy-acid dehydratase: Noc_2001.
10) (S)-3-Methyl-2-oxopentanoic acid => L-Isoleucine. L-Isoleucine + 2-Oxoglutarate <=> (S)-3-Methyl-2-oxopentanoic acid + L-Glutamate (R02199, EC 2.6.1.42). Catalysed by branched-chain amino acid aminotransferase: Noc_0136.

## Leucine biosynthesis, 2-oxoisovalerate => 2-oxoisocaproate (module M00432, complete in this genome)
1) 3-Methyl-2-oxobutanoic acid + Acetyl-CoA => alpha-Isopropylmalate. alpha-Isopropylmalate + CoA <=> Acetyl-CoA + 3-Methyl-2-oxobutanoic acid + H2O (R01213, EC 2.3.3.13). Catalysed by 2-isopropylmalate synthase: Noc_2516.
2) alpha-Isopropylmalate <=> (2R,3S)-3-Isopropylmalate. alpha-Isopropylmalate <=> 2-Isopropylmaleate + H2O (R03968, EC 4.2.1.33). Catalysed by 3-isopropylmalate/(R)-2-methylmalate dehydratase large subunit: Noc_2935; 3-isopropylmalate/(R)-2-methylmalate dehydratase small subunit: Noc_1013. Then: (2R,3S)-3-Isopropylmalate <=> 2-Isopropylmaleate + H2O (R04001, EC 4.2.1.33). Catalysed by 3-isopropylmalate/(R)-2-methylmalate dehydratase large subunit: Noc_2935; 3-isopropylmalate/(R)-2-methylmalate dehydratase small subunit: Noc_1013.
3) (2R,3S)-3-Isopropylmalate => 4-Methyl-2-oxopentanoate. (2R,3S)-3-Isopropylmalate + NAD+ <=> (2S)-2-Isopropyl-3-oxosuccinate + NADH + H+ (R04426, EC 1.1.1.85). Catalysed by 3-isopropylmalate dehydrogenase: Noc_1014. Then: 4-Methyl-2-oxopentanoate + CO2 <=> (2S)-2-Isopropyl-3-oxosuccinate (R01652). Non-enzymatic.

## Isoleucine biosynthesis, pyruvate => 2-oxobutanoate (module M00535, partly present)
1) Pyruvate => (R)-2-Methylmalate. Reaction R07399. No gene is listed for this step.
2) (R)-2-Methylmalate => 2-Methylmaleate. (R)-2-Methylmalate <=> 2-Methylmaleate + H2O (R03896, EC 4.2.1.35). Catalysed by 3-isopropylmalate/(R)-2-methylmalate dehydratase large subunit: Noc_2935; 3-isopropylmalate/(R)-2-methylmalate dehydratase small subunit: Noc_1013.
3) 2-Methylmaleate => D-erythro-3-Methylmalate. 2-Methylmaleate + H2O <=> D-erythro-3-Methylmalate (R03898, EC 4.2.1.35). Catalysed by 3-isopropylmalate/(R)-2-methylmalate dehydratase large subunit: Noc_2935; 3-isopropylmalate/(R)-2-methylmalate dehydratase small subunit: Noc_1013.
4) D-erythro-3-Methylmalate => 2-Oxobutanoate. 2-Oxobutanoate + CO2 + NADH + H+ <=> D-erythro-3-Methylmalate + NAD+ (R00994, EC 1.1.1.85). Catalysed by 3-isopropylmalate dehydrogenase: Noc_1014.

## Further reactions
L-Threonine => 2-Oxobutanoate. L-Threonine <=> 2-Oxobutanoate + Ammonia (R00996, EC 4.3.1.19). Catalysed by threonine dehydratase: Noc_2666.
3-Methyl-2-oxobutanoic acid => L-Valine. L-Valine + H2O + NAD+ <=> 3-Methyl-2-oxobutanoic acid + Ammonia + NADH + H+ (R01434, EC 1.4.1.9). Catalysed by leucine dehydrogenase: Noc_1436.
(S)-3-Methyl-2-oxopentanoic acid => L-Isoleucine. L-Isoleucine + NAD+ + H2O <=> (S)-3-Methyl-2-oxopentanoic acid + Ammonia + NADH + H+ (R02196, EC 1.4.1.9). Catalysed by leucine dehydrogenase: Noc_1436.
L-Leucine <=> 4-Methyl-2-oxopentanoate. L-Leucine + H2O + NAD+ <=> 4-Methyl-2-oxopentanoate + Ammonia + NADH + H+ (R01088, EC 1.4.1.9). Catalysed by leucine dehydrogenase: Noc_1436.
L-Leucine <=> 4-Methyl-2-oxopentanoate. L-Leucine + 2-Oxoglutarate <=> 4-Methyl-2-oxopentanoate + L-Glutamate (R01090, EC 2.6.1.42). Catalysed by branched-chain amino acid aminotransferase: Noc_0136.

## Modules complete in this genome
Valine/isoleucine biosynthesis, pyruvate => valine / 2-oxobutanoate => isoleucine (M00019)
Isoleucine biosynthesis, threonine => 2-oxobutanoate => isoleucine (M00570)
Leucine biosynthesis, 2-oxoisovalerate => 2-oxoisocaproate (M00432)
